Organism: Drosophila melanogaster
Source: FlyCyc (gene list; steps from MetaCyc) (computationally predicted pathway/genome database)

Reaction steps:
1. ATP + L-aspartate + ammonium => diphosphate + AMP + L-asparagine + H+ (EC 6.3.1.1)

Genes (1): AsnS

The pathway described above is: asparagine biosynthesis III

Identifier: ASPARAGINESYN-PWY
Synonyms: L-asparagine - L-aspartate pathway
Pathway class: L-asparagine Biosynthesis
Part of: superpathway of L-aspartate and L-asparagine biosynthesis; superpathway of L-asparagine biosynthesis
Expected taxonomic range: Eukaryota; Bacteria
